Redox Metabolism in Micromonospora carbonacea DSM 43168
Subsystem of EMBL GEMs Micromonospora carbonacea DSM 43168, a genome-scale metabolic model of Micromonospora carbonacea DSM 43168. It holds 4 reactions and 6 genes.
The model file names no subsystems; reactions are grouped by the subsystem or pathway that their identifiers have in BiGG, VMH, KEGG or MetaCyc, so a group may be only a fragment of its pathway.

1. BMNMSHS
   Mycothiol (reduced) + Bimane → 2 H+ + Bimane conjugated mycothiol (mtb)  (cytosol)

2. Cys-1D-myo-inositol 2-deoxy-D-glucopyranoside synthase (CIGAMS)
   ATP + L-Cysteine + 1D-myo-inositol 2-deoxy-D-glucopyranoside → AMP + 2 H+ + Diphosphate + Cys-1D-myo-inositol 2-deoxy-D-glucopyranoside  (cytosol)
   Genes: WP_074477147.1

3. Peroxidase (multiple substrates) (PRDX), EC 1.11.1.7
   Hydrogen peroxide + Methanol → Formaldehyde + 2 H2O  (cytosol)
   Genes: WP_074478981.1

4. Aldehyde dehydrogenase  formaldehyde  NAD (ALDD1), EC 1.2.1.46
   Formaldehyde + H2O + NAD+ → Formate + 2 H+ + NADH  (cytosol)
   Genes: WP_074474111.1 or WP_074475142.1 or WP_074476366.1 or WP_074476808.1